Pathway: Oxidative phosphorylation - Aquihabitans daechungensis
KEGG pathway adae00190
Organism: Aquihabitans daechungensis (Prokaryotes > Bacteria > Actinomycetota > Aquihabitans)
Derived from the reference map by orthology, which does not show that the pathway is active here.
Only part of this genome's gene assignments is listed here.
Class: Metabolism > Energy metabolism

## Reactions
  Ubiquinone + NADH + H+ => Ubiquinol + NAD+. Ubiquinone + NADH + H+ + 4 H+ <=> Ubiquinol + NAD+ + 4 H+ (R11945, EC 7.1.1.2). Catalysed by NADH-quinone oxidoreductase subunit K: nuoK (ACE2AJ_08600); NADH-quinone oxidoreductase subunit M: ACE2AJ_08520; NAD(P)H-quinone oxidoreductase subunit 4L: nuoK (ACE2AJ_08530).

## Other genes on the map
  atpB (ACE2AJ_16175): F-type H+-transporting ATPase subunit a [K02108]
  atpF (ACE2AJ_16185): F-type H+-transporting ATPase subunit b [K02109]
  atpE (ACE2AJ_16180): F-type H+-transporting ATPase subunit c [K02110]
  atpA (ACE2AJ_16200): F-type H+/Na+-transporting ATPase subunit alpha [K02111; EC 7.1.2.2, 7.2.2.1]
  ACE2AJ_16205: F0F1 ATP synthase subunit gamma [K02115]
  ctaD (ACE2AJ_10360): cytochrome c oxidase subunit I [K02274; EC 7.1.1.9]
  coxB (ACE2AJ_10365): cytochrome c oxidase subunit II [K02275; EC 7.1.1.9]
  ppk2 (ACE2AJ_09615): polyphosphate kinase [K22468; EC 2.7.4.34]

## Modules complete in this genome
  Cytochrome c oxidase, prokaryotes (M00155)
